Organism: Rothia koreensis. Proteins placed by automatic annotation (unreviewed entries).

Sub-pathway: ppGpp from GTP
Step 1 of 2: GTP diphosphokinase (EC 2.7.6.5). Genes: GMA10_12240 (A0A7M3SW03)
  GTP + ATP = guanosine 3'-diphosphate 5'-triphosphate + AMP [RHEA:22088]

Pathway: ppGpp biosynthesis (purine metabolism) in Rothia koreensis.
